Organism: Histidinibacterium lentulum. Proteins placed by automatic annotation (unreviewed entries).

Sub-pathway: glutathione from L-cysteine and L-glutamate
Step 2 of 2: glutathione synthase (EC 6.3.2.3). Genes: gshB (EAT49_11350, A0A3N2R0W5)
  gamma-L-glutamyl-L-cysteine + glycine + ATP = glutathione + ADP + phosphate + H(+) [RHEA:13557]

Pathway: glutathione biosynthesis (sulfur metabolism) in Histidinibacterium lentulum.
